Na+-translocating Fd:NADH oxidoreductase in Methylococcus capsulatus Bath

Genome GCF_000008325.1 (Gammaproteobacteria); 6 of 6 orthologous groups present.

- RnfA, Na+-translocating ferredoxin:NAD+ oxidoreductase RNF, RnfA subunit (COG4657; EC 7.2.1.2): MCA_RS13825 (WP_010962023.1, 193 aa), MCA_RS14160 (WP_010962088.1, 193 aa)
  2 reduced [2Fe-2S]-[ferredoxin] + Na(+)(in) + NAD(+) + H(+) = 2 oxidized [2Fe-2S]-[ferredoxin] + Na(+)(out) + NADH
- RnfB, Na+-translocating ferredoxin:NAD+ oxidoreductase RNF, RnfB subunit (COG2878; EC 7.2.1.2): MCA_RS13820 (WP_010962022.1, 182 aa), MCA_RS14165 (WP_010962089.1, 178 aa)
  2 reduced [2Fe-2S]-[ferredoxin] + Na(+)(in) + NAD(+) + H(+) = 2 oxidized [2Fe-2S]-[ferredoxin] + Na(+)(out) + NADH
- RnfC, Na+-translocating ferredoxin:NAD+ oxidoreductase  RNF, RnfC subunit (COG4656; EC 7.2.1.2): MCA_RS13815 (WP_010962021.1, 495 aa), MCA_RS14170 (WP_010962090.1, 523 aa)
  2 reduced [2Fe-2S]-[ferredoxin] + Na(+)(in) + NAD(+) + H(+) = 2 oxidized [2Fe-2S]-[ferredoxin] + Na(+)(out) + NADH
- RnfD, Na+-translocating ferredoxin:NAD+ oxidoreductase  RNF, RnfD subunit (COG4658; EC 7.2.1.2): MCA_RS13810 (WP_010962020.1, 359 aa), MCA_RS14175 (WP_010962091.1, 343 aa)
  2 reduced [2Fe-2S]-[ferredoxin] + Na(+)(in) + NAD(+) + H(+) = 2 oxidized [2Fe-2S]-[ferredoxin] + Na(+)(out) + NADH
- RnfE, Na+-translocating ferredoxin:NAD+ oxidoreductase  RNF, RnfE subunit (COG4660; EC 7.2.1.2): MCA_RS13800 (WP_010962018.1, 228 aa), MCA_RS14185 (WP_010962093.1, 233 aa)
  2 reduced [2Fe-2S]-[ferredoxin] + Na(+)(in) + NAD(+) + H(+) = 2 oxidized [2Fe-2S]-[ferredoxin] + Na(+)(out) + NADH
- RnfG, Na+-translocating ferredoxin:NAD+ oxidoreductase RNF, RnfG subunit (COG4659; EC 7.2.1.2): MCA_RS09345 (WP_010961152.1, 164 aa), MCA_RS13805 (WP_228370323.1, 231 aa), MCA_RS14180 (WP_010962092.1, 212 aa)
  2 reduced [2Fe-2S]-[ferredoxin] + Na(+)(in) + NAD(+) + H(+) = 2 oxidized [2Fe-2S]-[ferredoxin] + Na(+)(out) + NADH
